Butanoate metabolism in Tessaracoccus oleiagri CGMCC 1 9159
Subsystem of EMBL GEMs Tessaracoccus oleiagri CGMCC 1 9159, a genome-scale metabolic model of Tessaracoccus oleiagri CGMCC 1 9159. It holds 3 reactions and 2 genes.
The model file names no subsystems; reactions are grouped by the subsystem or pathway that their identifiers have in BiGG, VMH, KEGG or MetaCyc, so a group may be only a fragment of its pathway.

- NAD+ + R Acetoin → H+ + NADH + Diacetyl in the cytosol. Acetoin dehydrogenase (EC 1.1.1.303), encoded by WP_093249189.1.
- NADP+ + R Acetoin → H+ + NADPH + Diacetyl in the cytosol. Acetoin dehydrogenase, encoded by WP_093249189.1.
- CO2 + H2O ⇌ H+ + Bicarbonate in the cytosol. HCO3 equilibration reaction (EC 4.2.1.1), encoded by WP_093253313.1 (can also be spontaneous).